Phospholipid metabolism in Paragemmobacter straminiformis

Class: Lipid metabolism. Proteins placed by automatic annotation (unreviewed entries).

Member: acyl phosphate:glycerol-3-phosphate acyltransferase (EC 2.3.1.275). Genes: plsY (H7F16_16105, A0A842IAG9)
  an acyl phosphate + sn-glycerol 3-phosphate = a 1-acyl-sn-glycero-3-phosphate + phosphate [RHEA:34075]
Member: phosphate acyltransferase (EC 2.3.1.274). Genes: plsX (H7F16_08700, A0A842I7I4)
  a fatty acyl-[ACP] + phosphate = an acyl phosphate + holo-[ACP] [RHEA:42292]
